N-glycan antennae elongation in the medial/trans-Golgi

Organism: Dictyostelium discoideum
Source: Reactome R-DDI-975576

Inferred computationally, by protein orthology, from the curated human pathway; names of forms and residue numbers follow that pathway's proteins.

Parent pathway: Transport to the Golgi and subsequent modification
Sub-pathways:
- Reactions specific to the complex N-glycan synthesis pathway
- Reactions specific to the hybrid N-glycan synthesis pathway

Evidence (PubMed): 11421343, 20816477, 3896128, 16807922

Members (sub-pathways included) (13): DDB_G0276661, DDB_G0278473, alfA, fut1, fut10, fut11, fut2, fut3, fut4, fut5, fut6, fut7, gnt8